# Valine, leucine and isoleucine degradation - Malassezia sympodialis
KEGG pathway msym00280
Organism: Malassezia sympodialis (Eukaryotes > Fungi > Basidiomycetes > Malasseziomycetes)
Projected from a reference pathway through KEGG orthologs, so not all of it need apply to this organism.
Class: Metabolism > Amino acid metabolism

Reactions
- L-Leucine <=> 4-Methyl-2-oxopentanoate. L-Leucine + 2-Oxoglutarate <=> 4-Methyl-2-oxopentanoate + L-Glutamate (R01090, EC 2.6.1.42). Catalysed by branched-chain amino acid aminotransferase: MSY001_1022.
- Enzyme N6-(dihydrolipoyl)lysine => Enzyme N6-(lipoyl)lysine. Enzyme N6-(dihydrolipoyl)lysine + NAD+ <=> Enzyme N6-(lipoyl)lysine + NADH + H+ (R07618, EC 1.8.1.4). Catalysed by dihydrolipoyl dehydrogenase: MSY001_2646.
- 3-Methylbutanoyl-CoA => 3-Methylcrotonyl-CoA. 3-Methylbutanoyl-CoA + FAD <=> 3-Methylcrotonyl-CoA + FADH2 (R04095, EC 1.3.8.7). Catalysed by acyl-CoA dehydrogenase: MSY001_2837.
- (S)-2-Methylbutanoyl-CoA => 2-Methylbut-2-enoyl-CoA. (S)-2-Methylbutanoyl-CoA + Acceptor <=> 2-Methylbut-2-enoyl-CoA + Reduced acceptor (R03172, EC 1.3.8.5, 1.3.8.7). Catalysed by acyl-CoA dehydrogenase: MSY001_2837; short-chain 2-methylacyl-CoA dehydrogenase: MSY001_2328.
- 2-Methylbut-2-enoyl-CoA => (2S,3S)-3-Hydroxy-2-methylbutanoyl-CoA. (2S,3S)-3-Hydroxy-2-methylbutanoyl-CoA <=> 2-Methylbut-2-enoyl-CoA + H2O (R04204, EC 4.2.1.17). Catalysed by enoyl-CoA hydratase: MSY001_1415.
- (2S,3S)-3-Hydroxy-2-methylbutanoyl-CoA <=> 2-Methylacetoacetyl-CoA. (2S,3S)-3-Hydroxy-2-methylbutanoyl-CoA + NAD+ <=> 2-Methylacetoacetyl-CoA + NADH + H+ (R04203, EC 1.1.1.35). Catalysed by 3-hydroxyacyl-CoA dehydrogenase: MSY001_0418.
- 2-Methylacetoacetyl-CoA => Propanoyl-CoA + Acetyl-CoA. Propanoyl-CoA + Acetyl-CoA <=> CoA + 2-Methylacetoacetyl-CoA (R00927, EC 2.3.1.16). Catalysed by acetyl-CoA acyltransferase 2: MSY001_0303; acetyl-CoA acyltransferase 1: MSY001_2986.
- Acetyl-CoA <=> Acetoacetyl-CoA. 2 Acetyl-CoA <=> CoA + Acetoacetyl-CoA (R00238, EC 2.3.1.16, 2.3.1.9). Catalysed by acetyl-CoA C-acetyltransferase: MSY001_3446; acetyl-CoA acyltransferase 2: MSY001_0303; acetyl-CoA acyltransferase 1: MSY001_2986.
- Acetyl-CoA + Acetoacetyl-CoA => (S)-3-Hydroxy-3-methylglutaryl-CoA. (S)-3-Hydroxy-3-methylglutaryl-CoA + CoA <=> Acetyl-CoA + H2O + Acetoacetyl-CoA (R01978, EC 2.3.3.10). Catalysed by hydroxymethylglutaryl-CoA synthase: MSY001_3070.
- 2-Methylpropanoyl-CoA => 2-Methylprop-2-enoyl-CoA. 2-Methylpropanoyl-CoA + Acceptor <=> 2-Methylprop-2-enoyl-CoA + Reduced acceptor (R02661, EC 1.3.8.5, 1.3.8.7). Catalysed by acyl-CoA dehydrogenase: MSY001_2837; short-chain 2-methylacyl-CoA dehydrogenase: MSY001_2328.
- 2-Methylprop-2-enoyl-CoA => (S)-3-Hydroxyisobutyryl-CoA. 2-Methylprop-2-enoyl-CoA + H2O <=> (S)-3-Hydroxyisobutyryl-CoA (R04224, EC 4.2.1.17). Catalysed by enoyl-CoA hydratase: MSY001_1415.
- (S)-3-Hydroxyisobutyryl-CoA => (S)-3-Hydroxyisobutyrate. (S)-3-Hydroxyisobutyryl-CoA + H2O <=> CoA + (S)-3-Hydroxyisobutyrate (R05064, EC 3.1.2.4). Catalysed by 3-hydroxyisobutyryl-CoA hydrolase: MSY001_3417.
- (S)-Methylmalonate semialdehyde => Methylmalonate. (S)-Methylmalonate semialdehyde + NAD+ + H2O <=> Methylmalonate + NADH + H+ (R03869, EC 1.2.1.3). Catalysed by aldehyde dehydrogenase (NAD+): MSY001_1262.
- 3-Methylcrotonyl-CoA <=> 3-Hydroxyisovaleryl-CoA. 3-Hydroxyisovaleryl-CoA <=> 3-Methylcrotonyl-CoA + H2O (R04137, EC 4.2.1.17). Catalysed by enoyl-CoA hydratase: MSY001_1415.
- Acetoacetate <=> Acetoacetyl-CoA. Succinyl-CoA + Acetoacetate <=> Succinate + Acetoacetyl-CoA (R00410, EC 2.8.3.5). Catalysed by 3-oxoacid CoA-transferase: MSY001_3208.
- Acetoacetate => Acetoacetyl-CoA. ATP + Acetoacetate + CoA <=> AMP + Diphosphate + Acetoacetyl-CoA (R01357, EC 6.2.1.16). Catalysed by acetoacetyl-CoA synthetase: MSY001_2498.
- L-Valine <=> 3-Methyl-2-oxobutanoic acid. L-Valine + 2-Oxoglutarate <=> 3-Methyl-2-oxobutanoic acid + L-Glutamate (R01214, EC 2.6.1.42). Catalysed by branched-chain amino acid aminotransferase: MSY001_1022.
- L-Isoleucine <=> (S)-3-Methyl-2-oxopentanoic acid. L-Isoleucine + 2-Oxoglutarate <=> (S)-3-Methyl-2-oxopentanoic acid + L-Glutamate (R02199, EC 2.6.1.42). Catalysed by branched-chain amino acid aminotransferase: MSY001_1022.
